One subsystem of 293424.6 (emmamglass/bacterialvaginosis_interactions), a genome-scale metabolic model of uncultured Gardnerella sp.: 11 reactions and 7 genes.
The model file names no subsystems; reactions are grouped by the subsystem or pathway that their identifiers have in BiGG, VMH, KEGG or MetaCyc, so a group may be only a fragment of its pathway.
The model names genes by KEGG entries, such as thep:DYI95_004580. These are probably homologs, not this organism's own genes.

reaction | equation | compartment | EC | gene rule | PMID
10-Formyltetrahydrofolate:L-methionyl-tRNA N-formyltransferase | L-Methionyl-tRNA + 10-Formyltetrahydrofolate ⇌ N-Formylmethionyl-tRNA + H+ + Tetrahydrofolate | cytosol | 2.1.2.9 | thep:DYI95_004580 or gva:HMPREF0424_0899 or thef:E1B22_08265 | -
N2-Formyl-N1-(5-phospho-D-ribosyl)glycinamide formyltransferase | 2 H+ + Tetrahydrofolate + N-Formyl-GAR ⇌ 5-10-Methenyltetrahydrofolate + GAR + H2O | cytosol | 2.1.2.2 | gva:HMPREF0424_1029 | -
Methenyltetrahydrofolate Cyclohydrolase | H+ + 10-Formyltetrahydrofolate ⇌ H2O + 5-10-Methenyltetrahydrofolate | cytosol | 3.5.4.9 | gvg:HMPREF0421_20985 | -
Methylenetetrahydrofolate Dehydrogenase (Nadp+) | NADPH + 5-10-Methenyltetrahydrofolate ⇌ 5-10-Methylenetetrahydrofolate + NADP | cytosol | 1.5.1.5 | gvg:HMPREF0421_20985 | -
Formate--Tetrahydrofolate Ligase | ATP + Formate + Tetrahydrofolate ⇌ ADP + Phosphate + 10-Formyltetrahydrofolate | cytosol | 6.3.4.3 | gvg:HMPREF0421_20275 | -
5,6,7,8-Tetrahydrofolate:Nadp+ Oxidoreductase | Folate + 2 NADPH + 2 H+ ⇌ 2 NADP + Tetrahydrofolate | cytosol | 1.5.1.3 | gvg:HMPREF0421_20548 | -
5,6,7,8-tetrahydrofolate:NADP+ oxidoreductase | NADP + Tetrahydrofolate ⇌ NADPH + H+ + Dihydrofolate | cytosol | 1.5.1.3 | gvg:HMPREF0421_20548 | -
Dihydrofolate:NAD+ oxidoreductase | NAD + Dihydrofolate ⇌ NADH + H+ + Folate | cytosol | 1.5.1.3 | gvg:HMPREF0421_20548 | -
5,6,7,8-Tetrahydrofolate:NAD+ oxidoreductase | 2 NAD + Tetrahydrofolate ⇌ 2 NADH + 2 H+ + Folate | cytosol | 1.5.1.3 | gvg:HMPREF0421_20548 | -
Dihydrofolate:NADP+ oxidoreductase | NADP + Dihydrofolate ⇌ NADPH + H+ + Folate | cytosol | 1.5.1.3 | gvg:HMPREF0421_20548 | -
5,6,7,8-Tetrahydrofolate:NAD+ oxidoreductase | NADH + H+ + Dihydrofolate ⇌ NAD + Tetrahydrofolate | cytosol | 1.5.1.3 | gvg:HMPREF0421_20548 | -

Subsystem: One carbon pool by folate